Thiamine metabolism in Arthroderma benhamiae (strain ATCC MYA-4681 / CBS 112371)
Subsystem of Path2Models BMID000000141028, a genome-scale metabolic model of Arthroderma benhamiae (strain ATCC MYA-4681 / CBS 112371). It holds 7 reactions and 3 genes.
The model assigns no subsystems; reactions are grouped by the KEGG pathway of their KEGG reaction, so a group may be only a fragment of its pathway. Arrows are two-way because the pipeline did not curate directions.

- Thiamin triphosphate + ADP <=> ATP + Thiamine diphosphate in the intracellular. ATP:thiamine-diphosphate phosphotransferase (EC 2.7.4.15, 2.7.6.2), encoded by ARB_04755. KEGG R00616.
- H(+) + AMP + Thiamine diphosphate <=> ATP + Thiamine in the intracellular. ATP:thiamine diphosphotransferase (EC 2.7.6.2), encoded by ARB_04755. KEGG R00619.
- Thiamin triphosphate + H2O <=> H(+) + Thiamine diphosphate + phosphate in the intracellular. Thiamin-triphosphate phosphohydrolase (EC 3.6.1.28), encoded by ARB_04755. KEGG R00618.
- H(+) + ADP + 4-methyl-5-(2-phosphonatooxyethyl)thiazole(2-) <=> ATP + 5-(2-hydroxyethyl)-4-methylthiazole in the intracellular. ATP:4-methyl-5-(2-hydroxyethyl)-thiazole 2-phosphotransferase (EC 2.7.1.50), encoded by ARB_04892. KEGG R04448.
- 2-Methyl-4-amino-5-hydroxymethylpyrimidine diphosphate + ADP <=> ATP + 4-amino-2-methyl-5-phosphonatomethylpyrimidine(2-) in the intracellular. ATP:4-amino-2-methyl-5-phosphomethylpyrimidine phosphotransferase (EC 2.7.4.7), encoded by ARB_05224. KEGG R04509.
- H(+) + ADP + 4-amino-2-methyl-5-phosphonatomethylpyrimidine(2-) <=> ATP + 4-amino-5-hydroxymethyl-2-methylpyrimidine in the intracellular. ATP:4-amino-5-hydroxymethyl-2-methylpyrimidine 5-phosphotransferase (EC 2.7.1.49), encoded by ARB_05224. KEGG R03471.
- H(+) + 2-Methyl-4-amino-5-hydroxymethylpyrimidine diphosphate + 4-methyl-5-(2-phosphonatooxyethyl)thiazole(2-) <=> diphosphate(3-) + thiamine(1+) monophosphate(2-) in the intracellular. 2-methyl-4-amino-5-hydroxymethylpyrimidine-diphosphate:4-methyl-5-(2-phosphoethyl)-thiazole 2-methyl-4-aminopyridine-5-methenyltransferase (EC 2.5.1.3), encoded by ARB_04892. KEGG R03223.

Genes: ARB_04755, ARB_04892, ARB_05224